Transferases: acyltransferases (EC 2.3) in the metabolic network rhea_GLOVI of Gloeobacter violaceus (strain ATCC 29082 / PCC 7421)

- beta-ketoacyl-[acyl-carrier-protein] synthase III: 3-oxobutanoyl-[ACP] + CoA + CO2 <=> acetyl-CoA + carboxyacetyl-[acyl-carrier protein] [generic compartment 1]. Genes: fabH. EC 2.3.1.180
- lysine/arginine leucyltransferase: N-terminal L-lysyl-[protein] + L-Leucyl-tRNA(Leu) <=> N-terminal L-leucyl-L-lysyl-[protein] + tRNA(Leu) [generic compartment 1]. Genes: aat. EC 2.3.2.6
- lipoyl(octanoyl) transferase: octanoyl-[ACP] + L-lysyl-[protein] <=> holo-[ACP] + N(6)-octanoyl-L-lysyl-[protein] [generic compartment 1]. Genes: gll4414. EC 2.3.1.181
- N(6)-L-threonylcarbamoyladenine synthase: adenosine(37) in tRNA + L-threonylcarbamoyladenylate <=> N(6)-L-threonylcarbamoyladenosine(37) in tRNA + AMP [generic compartment 1]. Genes: gcp. EC 2.3.1.234
- 8-amino-7-oxononanoate synthase: holo-[ACP] + CO2 + (8S)-8-amino-7-oxononanoate <=> 6-carboxyhexanoyl-[ACP] + L-alanine [generic compartment 1]. Genes: bioF. EC 2.3.1.47
- phosphate acyltransferase: a fatty acyl-[ACP] + phosphate <=> holo-[ACP] + an acyl phosphate [generic compartment 1]. Genes: gll0800. EC 2.3.1.274
- lysine/arginine leucyltransferase: an N-terminal L-alpha-aminoacyl-[protein] + L-Phenylalanyl-tRNA(Phe) <=> an N-terminal L-phenylalanyl-L-alpha-aminoacyl-[protein] + tRNA(Phe) [generic compartment 1]. Genes: aat. EC 2.3.2.6
- apolipoprotein N-acyltransferase: N-terminal S-1,2-diacyl-sn-glyceryl-L-cysteinyl-[lipoprotein] + a glycerophospholipid <=> N-acyl-S-1,2-diacyl-sn-glyceryl-L-cysteinyl-[lipoprotein] + a 2-acyl-sn-glycero-3-phospholipid [generic compartment 1]. Genes: glr1731. EC 2.3.1.269
- lysine/arginine leucyltransferase: N-terminal L-leucyl-L-arginyl-[protein] + tRNA(Leu) <=> N-terminal L-arginyl-[protein] + L-Leucyl-tRNA(Leu) [generic compartment 1]. Genes: aat. EC 2.3.2.6
- UDP-3-O-(3-hydroxymyristoyl)glucosamine N-acyltransferase: holo-[ACP] + a UDP-2-N,3-O-bis[(3R)-3-hydroxyacyl]-alpha-D-glucosamine <=> a (3R)-hydroxyacyl-[ACP] + a UDP-3-O-[(3R)-3-hydroxyacyl]-alpha-D-glucosamine [generic compartment 1]. Genes: glr1864 or glr2011 or glr2713. EC 2.3.1.191
- 2-isopropylmalate synthase: acetyl-CoA + 3-methyl-2-oxobutanoate + H2O <=> CoA + H(+) + (2S)-2-isopropylmalate [generic compartment 1]. Genes: gll2290. EC 2.3.3.13
- glutamate N-acetyltransferase: N-acetyl-L-glutamate + L-ornithine <=> L-glutamate + N(2)-acetyl-L-ornithine [generic compartment 1]. Genes: argJ. EC 2.3.1.35
- glucosamine-1-phosphate N-acetyltransferase: acetyl-CoA + alpha-D-glucosamine 1-phosphate <=> CoA + N-acetyl-alpha-D-glucosamine 1-phosphate + H(+) [generic compartment 1]. Genes: glmU. EC 2.3.1.157
- acyl phosphate:glycerol-3-phosphate acyltransferase: a 1-acyl-sn-glycero-3-phosphate + phosphate <=> an acyl phosphate + sn-glycerol 3-phosphate [generic compartment 1]. Genes: gll0663. EC 2.3.1.275
- amino-acid N-acetyltransferase: acetyl-CoA + L-glutamate <=> CoA + N-acetyl-L-glutamate + H(+) [generic compartment 1]. Genes: argJ. EC 2.3.1.1
